D-ribose degradation in Sphenodon punctatus

Class: Carbohydrate metabolism. Proteins placed by automatic annotation (unreviewed entries).

Sub-pathway: D-ribose 5-phosphate from beta-D-ribopyranose
Step 2 of 2: ribokinase (EC 2.7.1.15). Genes: RBKS (A0A8D0GIY3)
  D-ribose + ATP = D-ribose 5-phosphate + ADP + H(+) [RHEA:13697]
